Tmem39b
Organism: Mus musculus (translated from human by orthology)
Identifier: Q810L4
Protein name: Transmembrane protein 39B

Regulation collected from pathway and interaction resources:
Ar (Androgen receptor) regulates transcription of Tmem39b [HTRIdb; PMID 20610535]
Binding partners, no direction known: Nags [HPRD, SPIKE; PMID 16169070]